EMBL GEMs Chromohalobacter japonicus CJ: Inorganic Ion Transport and Metabolism
Organism: Chromohalobacter japonicus CJ
40 reactions and 34 genes.
The model file names no subsystems; reactions are grouped by the subsystem or pathway that their identifiers have in BiGG, VMH, KEGG or MetaCyc, so a group may be only a fragment of its pathway.

- Arsenate + 2 Reduced glutathione => Arsenite + Oxidized glutathione + H2O in the cytosol. Arsenate reductase (EC 1.20.4.1), encoded by WP_040241183.1.
- Calcium [cytosol] + Sodium [periplasm] <=> Sodium [cytosol] + Calcium [periplasm]. Calcium / sodium antiporter (1:1), encoded by WP_040241426.1.
- H+ [cytosol] + 2 Chloride [periplasm] => 2 Chloride [cytosol] + H+ [periplasm]. Chloride transport out via proton antiport (2:1) (periplasm), encoded by WP_082021229.1.
- Cu2+ [periplasm] => Cu2+ [cytosol]. Copper transport in via permease (no H+), encoded by WP_052444894.1.
- Hydrogen cyanide + Thiosulfate => H+ + Sulfite + Thiocyanate in the periplasm. Cyanide sulfurtransferase (periplasmic) (EC 2.8.1.1), encoded by WP_040240497.1.
- Reduced FMN + Methanesulfonate + O2 => Formaldehyde + FMN + H+ + H2O + Sulfite in the cytosol. FMNH2-dependent monooxygenase (methanesulfonate) (EC 1.14.14.5), no gene assigned.
- ATP [cytosol] + H2O [cytosol] + Fe3+ [periplasm] => ADP [cytosol] + Fe3+ [cytosol] + H+ [cytosol] + Phosphate [cytosol]. Iron (III) transport via ABC system (periplasm to cytoplasm) (EC 3.6.3.30), encoded by WP_040239531.1 and WP_040239535.1 and WP_040242684.1.
- ATP [cytosol] + H2O [cytosol] + Fe-enterobactin [periplasm] => ADP [cytosol] + Fe-enterobactin [cytosol] + H+ [cytosol] + Phosphate [cytosol]. Fe-enterobactin transport via ABC system (periplasm) (EC 3.6.3.34), no gene assigned.
- 2 Fe-enterobactin + Reduced riboflavin => 2 Enterochelin + 2 Fe2+ + 2 H+ + Riboflavin in the cytosol. Fe-enterobactin reduction (Fe(III)-unloading), no gene assigned.
- Fe2+ [cytosol] + H+ [periplasm] => H+ [cytosol] + Fe2+ [periplasm]. Iron (Fe+2) transport out via proton antiport (periplasm), encoded by WP_040239539.1.
- ATP [cytosol] + H2O [cytosol] + Fe2+ [periplasm] => ADP [cytosol] + Fe2+ [cytosol] + H+ [cytosol] + Phosphate [cytosol]. Iron (II) transport via ABC system (periplasm), encoded by WP_040239262.1 or WP_040244422.1.
- Fe2+ [periplasm] + H+ [periplasm] => Fe2+ [cytosol] + H+ [cytosol]. Iron (II) transport in via proton symport (periplasm), encoded by WP_040244565.1.
- Fe2+ [periplasm] => Fe2+ [cytosol]. Iron (+2) transport in via permease (no H+), encoded by WP_052444894.1.
- Enterochelin [periplasm] + H+ [periplasm] => H+ [cytosol] + Enterochelin [extracellular space]. Enterochelin transport (secretion periplasm), encoded by WP_040242558.1 or WP_040243818.1.
- ATP [cytosol] + H2O [cytosol] + Magnesium [periplasm] => ADP [cytosol] + H+ [cytosol] + Magnesium [cytosol] + Phosphate [cytosol]. Magnesium (Mg+2) ABC transporter (ubtake, periplasm) (EC 3.6.3.2), encoded by WP_040242371.1.
- ATP [cytosol] + H2O [cytosol] + Molybdate [periplasm] => ADP [cytosol] + H+ [cytosol] + Molybdate [cytosol] + Phosphate [cytosol]. Molybdate transport via ABC system (periplasm) (EC 3.6.3.29), encoded by WP_040242631.1 and WP_040242633.1 and WP_052445020.1.
- Nitrous oxide [periplasm] <=> Nitrous oxide [cytosol]. Nitrious oxide transport (diffusion), spontaneous (no gene).
- Sodium [cytosol] + H+ [periplasm] => H+ [cytosol] + Sodium [periplasm]. Sodium transport out via proton antiport (cytoplasm to periplasm), encoded by WP_040240888.1 or WP_040241966.1 or WP_040242359.1 or WP_040243827.1.
- Ammonium [periplasm] <=> Ammonium [cytosol]. Ammonia reversible transport (periplasm), spontaneous (no gene).
- Nickel [cytosol] + H+ [periplasm] => H+ [cytosol] + Nickel [periplasm]. Nickle (Ni+2) transport out via proton antiport (periplasm), encoded by WP_040239539.1 or WP_040240908.1.
- H+ [periplasm] + Nitrite [periplasm] <=> H+ [cytosol] + Nitrite [cytosol]. Nitrite transport in via proton symport, reversible (periplasm), encoded by WP_040242373.1.
- Nitric oxide [periplasm] <=> Nitric oxide [cytosol]. NO transport (diffusion), spontaneous (no gene).
- O2 [periplasm] <=> O2 [cytosol]. O2 transport via diffusion (periplasm), spontaneous (no gene).
- ATP [cytosol] + H2O [cytosol] + Phosphate [periplasm] => ADP [cytosol] + H+ [cytosol] + 2 Phosphate [cytosol]. Phosphate transport via ABC system (uptake, periplasm) (EC 3.6.3.27), encoded by WP_040243817.1 and WP_040243818.1 and WP_082021364.1 and WP_082021400.1.
- ATP [cytosol] + H2O [cytosol] + Salmochelin-S4-Fe-III [periplasm] => ADP [cytosol] + H+ [cytosol] + Phosphate [cytosol] + Salmochelin-S4-Fe-III [cytosol]. Salmochelin S4 Fe III transport via ABC system periplasm, no gene assigned.
- Reduced riboflavin + 2 Salmochelin-S4-Fe-III => 2 Fe2+ + 2 H+ + Riboflavin + 2 Salmochelin-S4 in the cytosol. Salmochelin S4 Fe III reduction Fe III unloading, no gene assigned.
- H+ [periplasm] + Salmochelin-S4 [periplasm] => H+ [cytosol] + Salmochelin-S4 [extracellular space]. Salmochelin S4 transport secretion periplasm, no gene assigned.
- H+ [periplasm] + Sulfate [periplasm] => H+ [cytosol] + Sulfate [cytosol]. Sulfate transport in via proton symport (periplasm to cytoplasm), encoded by WP_040243876.1.
- ATP [cytosol] + H2O [cytosol] + Sulfate [periplasm] => ADP [cytosol] + H+ [cytosol] + Phosphate [cytosol] + Sulfate [cytosol]. Sulfate transport via ABC system (periplasm) (EC 3.6.3.25), encoded by WP_040242631.1 and WP_040242633.1 and WP_052445020.1.
- Cadmium [cytosol] + H+ [periplasm] => H+ [cytosol] + Cadmium [periplasm]. Cadmium (Cd+2) transport out via proton antiport (periplasm), encoded by WP_040239539.1 or WP_040240908.1.
- Cadmium [periplasm] => Cadmium [cytosol]. Cadmium (+2) transport in via permease (no H+), encoded by WP_052444894.1.
- Co2+ [cytosol] + H+ [periplasm] => H+ [cytosol] + Co2+ [periplasm]. Cobalt (Co+2) transport out via proton antiport (periplasm), encoded by WP_040239539.1 or WP_040240908.1.
- Co2+ [periplasm] => Co2+ [cytosol]. Cobalt transport in via permease (no H+), encoded by WP_052444894.1.
- H+ [periplasm] + Potassium [periplasm] => H+ [cytosol] + Potassium [cytosol]. Potassium transport in via proton symport (periplasm), encoded by WP_040242963.1 or (WP_040242963.1 and WP_040242965.1).
- Potassium [cytosol] + H+ [periplasm] => H+ [cytosol] + Potassium [periplasm]. Potassium transport out via proton antiport (periplasm), encoded by WP_040242359.1 or WP_040243827.1 or WP_040244426.1.
- Mn2+ [cytosol] + H+ [periplasm] => H+ [cytosol] + Mn2+ [periplasm]. Manganese (Mn+2) transport out via proton antiport (periplasm), encoded by WP_040239539.1 or WP_040240908.1.
- Mn2+ [periplasm] => Mn2+ [cytosol]. Manganese transport in via permease (no H+), encoded by WP_052444894.1.
- Zinc [cytosol] + H+ [periplasm] => H+ [cytosol] + Zinc [periplasm]. Zinc (Zn+2) transport out via proton antiport (periplasm), encoded by WP_040239539.1 or WP_040240908.1.
- Zinc [periplasm] => Zinc [cytosol]. Zinc transport in via permease (no H+), encoded by WP_052444894.1.
- ATP [cytosol] + H2O [cytosol] + Zinc [periplasm] => ADP [cytosol] + H+ [cytosol] + Phosphate [cytosol] + Zinc [cytosol]. Zinc (Zn+2) transport via ABC system (periplasm) (EC 3.6.3.5), encoded by WP_040239165.1 and WP_040240681.1 and WP_082021263.1.

Genes: WP_040241183.1, WP_040241426.1, WP_040239539.1, WP_040240908.1, WP_052444894.1, WP_082021229.1, WP_040240497.1, WP_040239262.1, WP_040244422.1, WP_040244565.1, WP_040239531.1, WP_040239535.1, WP_040242684.1, WP_040242558.1, WP_040243818.1, WP_040242963.1, WP_040242965.1, WP_040242359.1, WP_040243827.1, WP_040244426.1, WP_040242371.1, WP_040242631.1, WP_040242633.1, WP_052445020.1, WP_040240888.1, WP_040241966.1, WP_040242373.1, WP_040243817.1, WP_082021364.1, WP_082021400.1, WP_040243876.1, WP_040239165.1, WP_040240681.1, WP_082021263.1